Tryptophan metabolism - Venturia canescens
KEGG pathway vcan00380
Organism: Venturia canescens (Eukaryotes > Animals > Insects > Hymenoptera)
The steps and any description are KEGG's general ones. This genome's genes are matched to them by orthology.
Class: Metabolism > Amino acid metabolism

Melatonin biosynthesis, animals, tryptophan => serotonin => melatonin (module M00037, partly present):
1) L-Tryptophan => 5-Hydroxy-L-tryptophan. Tetrahydrobiopterin + L-Tryptophan + Oxygen <=> 5-Hydroxy-L-tryptophan + Dihydrobiopterin + H2O (R01814, EC 1.14.16.4). Catalysed by tryptophan 5-monooxygenase: Trhn (122417081).
2) 5-Hydroxy-L-tryptophan => Serotonin. 5-Hydroxy-L-tryptophan <=> Serotonin + CO2 (R02701, EC 4.1.1.28). Catalysed by aromatic-L-amino-acid/L-tryptophan decarboxylase: Ddc (122411631).
3) Serotonin => N-Acetylserotonin. Reaction R02911. No gene is listed for this step.
4) N-Acetylserotonin => Melatonin. Reaction R03130. No gene is listed for this step.

Further reactions:
L-Tryptophan => L-Formylkynurenine. L-Tryptophan + Oxygen <=> L-Formylkynurenine (R00678, EC 1.13.11.11). Catalysed by tryptophan 2,3-dioxygenase: vermilion (122419467).
L-Formylkynurenine => L-Kynurenine. L-Formylkynurenine + H2O <=> Formate + L-Kynurenine (R01959, EC 3.5.1.9). Catalysed by arylformamidase: KFase (122411209).
L-Kynurenine => 3-Hydroxy-L-kynurenine. L-Kynurenine + Oxygen + NADPH + H+ <=> 3-Hydroxy-L-kynurenine + NADP+ + H2O (R01960, EC 1.14.13.9). Catalysed by kynurenine 3-monooxygenase: cn (122409250).
L-Tryptophan => Tryptamine. L-Tryptophan <=> Tryptamine + CO2 (R00685, EC 4.1.1.105, 4.1.1.28). Catalysed by aromatic-L-amino-acid/L-tryptophan decarboxylase: Ddc.
3-Hydroxyanthranilate => Cinnavalininate. 2 3-Hydroxyanthranilate + 4 Oxygen <=> Cinnavalininate + 2 Superoxide + 2 Hydrogen peroxide + 2 H+ (R02670, EC 1.11.1.6). Catalysed by catalase: Cat (122412829).
Indole-3-acetaldehyde => Indole-3-acetate. Indole-3-acetaldehyde + NAD+ + H2O <=> Indole-3-acetate + NADH + H+ (R02678, EC 1.2.1.3). Catalysed by aldehyde dehydrogenase (NAD+): Aldh (122412430), 122415823, 122416038, 122416060; aldehyde dehydrogenase family 7 member A1: Aldh7A1 (122410048).
Formylanthranilate => Anthranilate. Formylanthranilate + H2O <=> Formate + Anthranilate (R00988, EC 3.5.1.9). Catalysed by arylformamidase: KFase.
L-Kynurenine => 4-(2-Aminophenyl)-2,4-dioxobutanoate. L-Kynurenine + 2-Oxoglutarate <=> 4-(2-Aminophenyl)-2,4-dioxobutanoate + L-Glutamate (R01956, EC 2.6.1.7). Catalysed by kynurenine---oxoglutarate transaminase / cysteine-S-conjugate beta-lyase / glutamine---phenylpyruvate transaminase: Kyat (122410975); kynurenine/2-aminoadipate aminotransferase: 122405741, 122409859, 122414829.
3-Hydroxy-L-kynurenine => 4-(2-Amino-3-hydroxyphenyl)-2,4-dioxobutanoate. 3-Hydroxy-L-kynurenine + 2-Oxoglutarate <=> 4-(2-Amino-3-hydroxyphenyl)-2,4-dioxobutanoate + L-Glutamate (R04171, EC 2.6.1.7). Catalysed by kynurenine---oxoglutarate transaminase / cysteine-S-conjugate beta-lyase / glutamine---phenylpyruvate transaminase: Kyat; kynurenine/2-aminoadipate aminotransferase: 122405741, 122409859, 122414829.
3-Hydroxykynurenamine => 4,8-Dihydroxyquinoline. 3-Hydroxykynurenamine + Oxygen <=> 4,8-Dihydroxyquinoline + Ammonia + Hydrogen peroxide (R04907, EC 1.4.3.4). Catalysed by monoamine oxidase: shps (122418405).
2-Oxoadipate => Glutaryl-CoA. 2-Oxoadipate + CoA + NAD+ <=> Glutaryl-CoA + CO2 + NADH + H+ (R01933, EC 1.2.1.-). Catalysed by dihydrolipoyl dehydrogenase: 122413503; 2-oxoglutarate dehydrogenase E2 component (dihydrolipoamide succinyltransferase): 122408648; 2-oxoadipate dehydrogenase E1 component: 122410401.
Glutaryl-CoA => Crotonoyl-CoA. Glutaryl-CoA + Electron-transferring flavoprotein <=> Crotonoyl-CoA + Reduced electron-transferring flavoprotein + CO2 (R02488, EC 1.3.8.6). Catalysed by glutaryl-CoA dehydrogenase: 122415622.
Crotonoyl-CoA => (S)-3-Hydroxybutanoyl-CoA. (S)-3-Hydroxybutanoyl-CoA <=> Crotonoyl-CoA + H2O (R03026, EC 4.2.1.17). Catalysed by enoyl-CoA hydratase: Echs1 (122411866); enoyl-CoA hydratase / long-chain 3-hydroxyacyl-CoA dehydrogenase: Mtpalpha (122415693).
Acetoacetyl-CoA => Acetyl-CoA. 2 Acetyl-CoA <=> CoA + Acetoacetyl-CoA (R00238, EC 2.3.1.9). Catalysed by acetyl-CoA C-acetyltransferase: Acat1 (122405710), Acat2 (122415203).
5-Hydroxy-N-formylkynurenine => 5-Hydroxykynurenine. 5-Hydroxy-N-formylkynurenine + H2O <=> 5-Hydroxykynurenine + Formate (R04911, EC 3.5.1.9). Catalysed by arylformamidase: KFase.
5-Hydroxykynurenine => 5-Hydroxykynurenamine. 5-Hydroxykynurenamine + CO2 <=> 5-Hydroxykynurenine (R04909, EC 4.1.1.28). Catalysed by aromatic-L-amino-acid/L-tryptophan decarboxylase: Ddc.
5-Hydroxykynurenamine => 4,6-Dihydroxyquinoline. 5-Hydroxykynurenamine + H2O + Oxygen <=> 4,6-Dihydroxyquinoline + Ammonia + Hydrogen peroxide + H2O (R04908, EC 1.4.3.4). Catalysed by monoamine oxidase: shps.
Serotonin => 5-Hydroxyindoleacetaldehyde. Serotonin + H2O + Oxygen <=> 5-Hydroxyindoleacetaldehyde + Ammonia + Hydrogen peroxide (R02908, EC 1.4.3.4). Catalysed by monoamine oxidase: shps.
5-Hydroxyindoleacetaldehyde => 5-Hydroxyindoleacetate. 5-Hydroxyindoleacetaldehyde + NAD+ + H2O <=> 5-Hydroxyindoleacetate + H+ + NADH (R04903, EC 1.2.1.3). Catalysed by aldehyde dehydrogenase (NAD+): Aldh, 122415823, 122416038, 122416060; aldehyde dehydrogenase family 7 member A1: Aldh7A1.
Tryptamine => Indole-3-acetaldehyde. Tryptamine + H2O + Oxygen <=> Indole-3-acetaldehyde + Ammonia + Hydrogen peroxide (R02173, EC 1.4.3.4). Catalysed by monoamine oxidase: shps.
